Path2Models BMID000000140988: Lysine degradation
Organism: Postia placenta (strain ATCC 44394 / Madison 698-R)
7 reactions and 7 genes.
The model assigns no subsystems; reactions are grouped by the KEGG pathway of their KEGG reaction, so a group may be only a fragment of its pathway. Arrows are two-way because the pipeline did not curate directions.

- H2O + crotonoyl-CoA(4-) <-> (S)-3-hydroxybutanoyl-CoA(4-) in the intracellular. (S)-3-Hydroxybutanoyl-CoA hydro-lyase (EC 4.2.1.-, 4.2.1.116, 4.2.1.17, 4.2.1.55), encoded by POSPLDRAFT_88581. KEGG R03026.
- H(+) + NADH(2-) + acetoacetyl-CoA(4-) <-> (S)-3-hydroxybutanoyl-CoA(4-) + NAD(+) in the intracellular. (S)-3-Hydroxybutanoyl-CoA:NAD+ oxidoreductase (EC 1.1.1.157, 1.1.1.211, 1.1.1.35), encoded by POSPLDRAFT_88727. KEGG R01975.
- H(+) + NADH(2-) + crotonoyl-CoA(4-) <-> butanoyl-CoA + NAD(+) in the intracellular. Butanoyl-CoA:(acceptor) 2,3-oxidoreductase (EC 1.3.1.44, 1.3.8.1, 1.3.99.2), encoded by POSPLDRAFT_25053. KEGG R01171.
- S-adenosyl-L-homocysteine + Protein N6,N6,N6-trimethyl-L-lysine <-> S-adenosyl-L-methionine + protein N6,N6-dimethyl-L-lysine in the intracellular. S-adenosyl-L-methionine:cytochrome-c-L-lysine N6-methyltransferase (EC 2.1.1.43, 2.1.1.59, 2.1.1.60), encoded by POSPLDRAFT_89758 or POSPLDRAFT_94935 or POSPLDRAFT_96954. KEGG R04867.
- S-adenosyl-L-homocysteine + protein N6,N6-dimethyl-L-lysine <-> S-adenosyl-L-methionine + Protein N6-methyl-L-lysine in the intracellular. S-adenosyl-L-methionine:cytochrome-c-L-lysine N6-methyltransferase (EC 2.1.1.43, 2.1.1.59, 2.1.1.60), encoded by POSPLDRAFT_89758 or POSPLDRAFT_94935 or POSPLDRAFT_96954. KEGG R04866.
- H(+) + S-adenosyl-L-homocysteine + Protein N6-methyl-L-lysine <-> S-adenosyl-L-methionine + Protein lysine in the intracellular. R03875 (EC 2.1.1.43, 2.1.1.59, 2.1.1.60), encoded by POSPLDRAFT_89758 or POSPLDRAFT_94935 or POSPLDRAFT_96954. KEGG R03875.
- CO(2) + crotonoyl-CoA(4-) + a reduced electron-transfer flavoprotein <-> Electron-transferring flavoprotein + glutaryl-CoA(5-) in the intracellular. Glutaryl-CoA:(acceptor) 2,3-oxidoreductase (decarboxylating) (EC 1.3.8.6, 1.3.99.7), encoded by POSPLDRAFT_96011. KEGG R02488.